IMP biosynthesis via salvage pathway in Rhodopirellula europaea 6C

Class: Purine metabolism. Proteins placed by automatic annotation (unreviewed entries).

Sub-pathway: IMP from hypoxanthine
Step 1 of 1: hypoxanthine phosphoribosyltransferase (EC 2.4.2.8). Genes: RE6C_04077 (M2AR61)
  GMP + diphosphate = guanine + 5-phospho-alpha-D-ribose 1-diphosphate [RHEA:25424]
  IMP + diphosphate = hypoxanthine + 5-phospho-alpha-D-ribose 1-diphosphate [RHEA:17973]
